CMP-3-deoxy-D-manno-octulosonate biosynthesis in Pseudoduganella dura

Class: Nucleotide-sugar biosynthesis. Proteins placed by automatic annotation (unreviewed entries).

Sub-pathway: CMP-3-deoxy-D-manno-octulosonate from 3-deoxy-D-manno-octulosonate and CTP
Step 1 of 1: 3-deoxy-manno-octulosonate cytidylyltransferase (EC 2.7.7.38). Genes: kdsB (GJV26_06405, A0A6I3X5E4)
  3-deoxy-alpha-D-manno-oct-2-ulosonate + CTP = CMP-3-deoxy-beta-D-manno-octulosonate + diphosphate [RHEA:23448]
